Base excision repair - Halomonas alkalicola
KEGG pathway halw03410
Organism: Halomonas alkalicola (Prokaryotes > Bacteria > other Gammaproteobacteria > Halomonas)
Projected from a reference pathway through KEGG orthologs, so not all of it need apply to this organism.
Only part of this genome's gene assignments is listed here.
Class: Genetic Information Processing > Replication and repair

[Genes]
  nfo (B6N23_01525): deoxyribonuclease IV [K01151; EC 3.1.21.2]
  ligA (B6N23_12635): DNA ligase (NAD+) [K01972; EC 6.5.1.2]
  polA (B6N23_08240): DNA polymerase I [K02335; EC 2.7.7.7]
  mutY (B6N23_08875): A/G-specific adenine glycosylase [K03575; EC 3.2.2.31]
  ung (B6N23_03895): uracil-DNA glycosylase [K03648; EC 3.2.2.27]
  nei (B6N23_00955): endonuclease VIII [K05522; EC 3.2.2.-, 4.2.99.18]
  mutM (B6N23_12115): formamidopyrimidine-DNA glycosylase [K10563; EC 3.2.2.23, 4.2.99.18]
  nth (B6N23_01910): endonuclease III [K10773; EC 3.2.2.-, 4.2.99.18]
